Glycogen biosynthesis in Caenorhabditis elegans

Class: Glycan biosynthesis. Proteins placed by automatic annotation (unreviewed entries).

Member: UTP--glucose-1-phosphate uridylyltransferase (EC 2.7.7.9). Genes: CELE_D1005.2 (Q18910), rml-1 (CELE_K08E3.5, Q69Z13)
  alpha-D-glucose 1-phosphate + UTP + H(+) = UDP-alpha-D-glucose + diphosphate [RHEA:19889]
